Organism: Rhodoplanes serenus. Proteins placed by automatic annotation (unreviewed entries).

Member: phosphoenolpyruvate carboxykinase (GTP) (EC 4.1.1.32). Genes: pckG (RHODGE_RHODGE_04645, A0A3S4B4H2)
  oxaloacetate + GTP = phosphoenolpyruvate + GDP + CO2 [RHEA:10388]
Member: triose-phosphate isomerase (EC 5.3.1.1). Genes: tpiA (RHODGE_RHODGE_04231, A0A447D0F1)
  D-glyceraldehyde 3-phosphate = dihydroxyacetone phosphate [RHEA:18585]

Pathway: gluconeogenesis (carbohydrate biosynthesis) in Rhodoplanes serenus.
